Arachidonic acid metabolism - Flavobacterium fluviale
KEGG pathway ffl00590
Organism: Flavobacterium fluviale (Prokaryotes > Bacteria > Bacteroidota > Flavobacterium)
Derived from the reference map by orthology, which does not show that the pathway is active here.
Class: Metabolism > Lipid metabolism

## Reactions
  Phosphatidylcholine <=> Arachidonate. Phosphatidylcholine + H2O <=> 1-Acyl-sn-glycero-3-phosphocholine + Arachidonate (R01317, EC 3.1.1.4). Catalysed by phospholipase A1/A2: HYN86_18635.
  Leukotriene A4 => Leukotriene B4. Leukotriene A4 + H2O <=> Leukotriene B4 (R03057, EC 3.3.2.6). Catalysed by leukotriene-A4 hydrolase: HYN86_07195.
